Lipoprotein biosynthesis (N-acyl transfer) in Pseudooceanicola albus

Class: Protein modification. Proteins placed by automatic annotation (unreviewed entries).

Member: apolipoprotein N-acyltransferase (EC 2.3.1.269). Genes: lnt (GR170_10735, A0A6L7G6L4)
  N-terminal S-1,2-diacyl-sn-glyceryl-L-cysteinyl-[lipoprotein] + a glycerophospholipid = N-acyl-S-1,2-diacyl-sn-glyceryl-L-cysteinyl-[lipoprotein] + a 2-acyl-sn-glycero-3-phospholipid + H(+) [RHEA:48228]
